A KEGG organism pathway
Organism: Halobacillus salinarum (Prokaryotes > Bacteria > Bacilli > Halobacillus)
The steps and any description are KEGG's general ones. This genome's genes are matched to them by orthology.
Only part of this genome's gene assignments is listed here.

Genes:
dnaB (MUN89_02515): replicative DNA helicase [K02314; EC 5.6.2.3]
dnaB (MUN89_05545): replicative DNA helicase [K02314; EC 5.6.2.3]
dnaG (MUN89_10840): DNA primase [K02316; EC 2.7.7.101]
polA (MUN89_09810): DNA polymerase I [K02335; EC 2.7.7.7]
dnaE (MUN89_09730): DNA polymerase III subunit alpha [K02337; EC 2.7.7.7]
dnaN (MUN89_01925): DNA polymerase III subunit beta [K02338; EC 2.7.7.7]
holA (MUN89_10660): DNA polymerase III subunit delta [K02340; EC 2.7.7.7]
holB (MUN89_01620): DNA polymerase III subunit delta' [K02341; EC 2.7.7.7]
MUN89_11325: 3'-5' exonuclease [K02342; EC 2.7.7.7]
MUN89_19420: 3'-5' exoribonuclease [K02342; EC 2.7.7.7]
dnaX (MUN89_01685): DNA polymerase III subunit gamma/tau [K02343; EC 2.7.7.7]
ssb (MUN89_02095): single-strand DNA-binding protein [K03111]
MUN89_12355: ribonuclease HI family protein [K03469; EC 3.1.26.4]
MUN89_12905: reverse transcriptase-like protein [K03469; EC 3.1.26.4]
MUN89_14075: ribonuclease HII [K03470; EC 3.1.26.4]
rnhC (MUN89_09930): ribonuclease HIII [K03471; EC 3.1.26.4]
MUN89_13805: PolC-type DNA polymerase III [K03763; EC 2.7.7.7]

Name of this pathway: DNA replication - Halobacillus salinarum
KEGG pathway hsan03030
Class: Genetic Information Processing > Replication and repair

A complex network of interacting proteins and enzymes is required for DNA replication. Generally, DNA replication follows a multistep enzymatic pathway. At the DNA replication fork, a DNA helicase (DnaB or MCM complex) precedes the DNA synthetic machinery and unwinds the duplex parental DNA in cooperation with the SSB or RPA. On the leading strand, replication occurs continuously in a 5 to 3 direction, whereas on the lagging strand, DNA replication occurs discontinuously by synthesis and joining of short Okazaki fragments. In prokaryotes, the leading strand replication apparatus consists of a DNA polymerase (pol III core), a sliding clamp (beta), and a clamp loader (gamma delta complex). The DNA primase (DnaG) is needed to form RNA primers. Normally, during replication of the lagging-strand DNA template, an RNA primer is removed either by an RNase H or by the 5 to 3 exonuclease activity of DNA pol I, and the DNA ligase joins the Okazaki fragments. In eukaryotes, three DNA polymerases (alpha, delta, and epsilon) have been identified. DNA primase forms a permanent complex with DNA polymerase alpha. PCNA and RFC function as a clamp and a clamp loader. FEN 1 and RNase H1 remove the RNA from the Okazaki fragments and DNA ligase I joins the DNA.
